Cysteine biosynthesis in Thermoactinomyces vulgaris 2H

Genome GCF_005886755.1 (Bacilli); 5 of 8 orthologous groups present.

- MET3, Sulfate adenylyltransferase small subunit (COG2046; EC 2.7.7.4): FA954_RS03920 (WP_121874143.1, 388 aa)
- CysH, Phosphoadenylyl sulfate (PAPS) reductase (COG0175; EC 1.8.4.8): FA954_RS03915 (WP_138614882.1, 247 aa)
- CysI, Sulfite reductase beta subunit (hemoprotein) (COG0155; EC 1.8.1.2): FA954_RS03905 (WP_138614881.1, 542 aa)
- CysE, Serine acetyltransferase (COG1045; EC 2.3.1.30): FA954_RS00515 (WP_082240742.1, 247 aa)
- CysK, Cysteine synthase (COG0031; EC 2.5.1.47): FA954_RS00675 (WP_037997863.1, 310 aa), FA954_RS05765 (WP_037995014.1, 315 aa), FA954_RS11805 (WP_062842824.1, 308 aa)
Not found in this genome: CysN (COG2895), CysC (COG0529), CysJ (COG0369)
